Pathway: Basal transcription factors - Trichoplusia ni (cabbage looper)
KEGG pathway tnl03022
Organism: Trichoplusia ni (cabbage looper) (Eukaryotes > Animals > Insects > Lepidoptera)
Genes are placed on KEGG's reference pathway by orthology. The organism may not use every step.
Class: Genetic Information Processing > Transcription

[Genes]
  TfIIA-L (113496639): transcription initiation factor IIA subunit 1 [K03122]
  TfIIA-S (113499103): transcription initiation factor IIA subunit 2 [K03123]
  TfIIB (113501442): transcription initiation factor IIB isoform X1 [K03124]
  113493199: TATA box-binding protein-like protein 1 [K03120]
  113497124: TATA-box-binding protein-like [K03120]
  Tbp (113497581): TATA-box-binding protein [K03120]
  Taf1 (113491941): transcription initiation factor TFIID subunit 1 isoform X1 [K03125; EC 2.3.1.48, 2.7.11.1]
  Taf2 (113504404): transcription initiation factor TFIID subunit 2-like [K03128]
  113504639: LOW QUALITY PROTEIN: transcription initiation factor TFIID subunit 2-like [K03128]
  113504805: transcription initiation factor TFIID subunit 7-like [K03132]
  113504832: transcription initiation factor TFIID subunit 7-like [K03132]
  113494516: transcription initiation factor TFIID subunit 8-like [K14649]
  Taf8 (113495659): transcription initiation factor TFIID subunit 8-like isoform X1 [K14649]
  Taf3 (113499289): transcription initiation factor TFIID subunit 3 [K14650]
  113492336: transcription initiation factor TFIID subunit 10-like [K03134]
  wda (113496328): TAF5-like RNA polymerase II p300/CBP-associated factor-associated factor 65 kDa subunit 5L [K03130]
  Taf5 (113501116): transcription initiation factor TFIID subunit 5-like [K03130]
  113506436: transcription initiation factor TFIID subunit 5-like [K03130]
  Taf4 (113504292): transcription initiation factor TFIID subunit 4 isoform X1 [K03129]
  Taf12 (113499529): transcription initiation factor TFIID subunit 12 [K03126]
  Taf6 (113492730): transcription initiation factor TFIID subunit 6 isoform X1 [K03131]
  Taf9 (113503672): transcription initiation factor TFIID subunit 9 [K03133]
  Taf11 (113493074): transcription initiation factor TFIID subunit 11 [K03135]
  Taf13 (113500695): transcription initiation factor TFIID subunit 13 isoform X1 [K03127]
  TfIIEalpha (113494975): general transcription factor IIE subunit 1 [K03136]
  TfIIEbeta (113497294): transcription initiation factor IIE subunit beta [K03137]
  113500208: transcription initiation factor IIE subunit beta-like [K03137]
  113504979: general transcription factor IIE subunit 2-like [K03137]
  TfIIFalpha (113492961): general transcription factor IIF subunit 1 [K03138]
  TfIIFbeta (113493307): general transcription factor IIF subunit 2 [K03139; EC 5.6.2.-]
  Tfb1 (113499285): general transcription factor IIH subunit 1 [K03141]
  Ssl1 (113498441): general transcription factor IIH subunit 2 [K03142]
  Tfb4 (113494699): general transcription factor IIH subunit 3 isoform X1 [K03143]
  mrn (113501999): general transcription factor IIH subunit 4 [K03144]
  hay (113501347): general transcription and DNA repair factor IIH helicase subunit XPB [K10843; EC 5.6.2.4]
  Xpd (113493797): general transcription and DNA repair factor IIH helicase subunit XPD [K10844; EC 5.6.2.3]
  Tfb5 (113497325): general transcription factor IIH subunit 5 [K10845]
  Cdk7 (113503587): cyclin-dependent kinase 7 [K02202; EC 2.7.11.22, 2.7.11.23]
  Mat1 (113499156): CDK-activating kinase assembly factor MAT1 [K10842]
  CycH (113501981): cyclin-H [K06634]
